FMN biosynthesis in Leucothrix arctica

Class: Cofactor biosynthesis. Proteins placed by automatic annotation (unreviewed entries).

Sub-pathway: FMN from riboflavin (ATP route)
Step 1 of 1: riboflavin kinase (EC 2.7.1.26); FAD synthase (EC 2.7.7.2). Genes: DKT75_14330 (A0A317C755)
  riboflavin + ATP = FMN + ADP + H(+) [RHEA:14357]
  FMN + ATP + H(+) = FAD + diphosphate [RHEA:17237]
